L-cysteine biosynthesis in Paraburkholderia solisilvae

Class: Amino-acid biosynthesis. Proteins placed by automatic annotation (unreviewed entries).

Sub-pathway: L-cysteine from L-serine
Step 2 of 2: cysteine synthase (EC 2.5.1.47). Genes: cysK1 (LMG29739_00061, A0A6J5CZS9), cysM (LMG29739_04234, A0A6J5EBW2)
  O-acetyl-L-serine + hydrogen sulfide = L-cysteine + acetate [RHEA:14829]
